LPS lipid A biosynthesis in Pseudochrobactrum asaccharolyticum

Class: Bacterial outer membrane biogenesis. Proteins placed by automatic annotation (unreviewed entries).

Member: glucosamine-1-phosphate N-acetyltransferase (EC 2.3.1.157); UDP-N-acetylglucosamine diphosphorylase (EC 2.7.7.23). Genes: glmU (DFR47_101731, A0A366E9L5)
  alpha-D-glucosamine 1-phosphate + acetyl-CoA = N-acetyl-alpha-D-glucosamine 1-phosphate + CoA + H(+) [RHEA:13725]
  N-acetyl-alpha-D-glucosamine 1-phosphate + UTP + H(+) = UDP-N-acetyl-alpha-D-glucosamine + diphosphate [RHEA:13509]
Member: UDP-3-O-(3-hydroxymyristoyl)glucosamine N-acyltransferase (EC 2.3.1.191). Genes: lpxD (DFR47_101684, A0A366EAH9)
  a UDP-3-O-[(3R)-3-hydroxyacyl]-alpha-D-glucosamine + a (3R)-hydroxyacyl-[ACP] = a UDP-2-N,3-O-bis[(3R)-3-hydroxyacyl]-alpha-D-glucosamine + holo-[ACP] + H(+) [RHEA:53836]
